Organism: Alkalihalophilus pseudofirmus OF4, genome GCF_000005825.2 (Bacilli); 12 of 21 orthologous groups of one pathway present.

- TufA, Translation elongation factor EF-Tu, a GTPase (COG0050): BPOF4_RS00625 (WP_012957135.1, 396 aa)
- Pth, Peptidyl-tRNA hydrolase (COG0193; EC 3.1.1.29): BPOF4_RS00305 (WP_274378532.1, 203 aa)
  an N-acyl-L-alpha-aminoacyl-tRNA + H2O = an N-acyl-L-amino acid + a tRNA + H(+)
- PrfA, Protein chain release factor RF1 (COG0216): BPOF4_RS18220 (WP_012960723.1, 356 aa)
- Efp, Translation elongation factor P (EF-P)/translation initiation factor 5A (eIF-5A) (COG0231): BPOF4_RS13090 (WP_012959666.1, 185 aa)
- Tsf, Translation elongation factor EF-Ts (COG0264): BPOF4_RS11570 (WP_012959360.1, 294 aa)
- InfC, Translation initiation factor IF-3 (COG0290): BPOF4_RS14770 (WP_012959996.1, 167 aa)
- FusA, Translation elongation factor EF-G, a GTPase (COG0480): BPOF4_RS00620 (WP_012957134.1, 692 aa)
- InfB, Translation initiation factor IF-2, a GTPase (COG0532): BPOF4_RS11505 (WP_012959347.1, 701 aa)
- PrfB, Protein chain release factor PrfB (COG1186): BPOF4_RS16885 (WP_148229539.1, 367 aa)
- eRF1, Peptide chain release factor 1 (eRF1) (COG1503): BPOF4_RS10935 (WP_012959230.1, 261 aa)
- SelB, Selenocysteine-specific translation elongation factor SelB (COG3276): BPOF4_RS11120 (WP_049779890.1, 650 aa)
- PrfC, Peptide chain release factor RF-3 (COG4108): BPOF4_RS13660 (WP_012959769.1, 531 aa)
Not found in this genome: SUI1 (COG0023), InfA (COG0361), SUI2 (COG1093), GCD2 (COG1184), GCD7 (COG1601), TIF6 (COG1976), EFB1 (COG2092), TEF1 (COG5256), GCD11 (COG5257)

Pathway or system: Translation factors.
